Organism: Mus musculus (translated from human by orthology)
Evidence: text mining, prediction, high-throughput screens or automatic expansion of pathway diagrams; not curated as such by hand

Text-mined or predicted regulation:
Phosphorylation at Ser400 by Pkd1 [Sparser; PMID 26848698]
Phosphorylation at Ser483 by Fpr-s1 [Sparser; PMID 32471307]; Fpr2 [Sparser; PMID 32471307]
Phosphorylation at Thr593 by [this gene product] [REACH; PMID 29497043]

Target: Mark2
Identifier: Q05512
Protein name: Serine/threonine-protein kinase MARK2